A KEGG organism pathway
Organism: Devosia algicola (Prokaryotes > Bacteria > Alphaproteobacteria > Devosia)
Genes are placed on KEGG's reference pathway by orthology. The organism may not use every step.

Reactions
2,5-Dichloro-carboxymethylenebut-2-en-4-olide => 2,5-Dichloro-4-oxohex-2-enedioate. 2,5-Dichloro-carboxymethylenebut-2-en-4-olide + H2O <=> 2,5-Dichloro-4-oxohex-2-enedioate (R06835, EC 3.1.1.45). Catalysed by carboxymethylenebutenolidase: yghX (PSQ19_04915).
Chloroacetic acid => Glycolate. Chloroacetic acid + H2O <=> Glycolate + Hydrochloric acid (R05287, EC 3.8.1.2). Catalysed by 2-haloacid dehalogenase: PSQ19_02320.
cis-2-Chloro-4-carboxymethylenebut-2-en-1,4-olide => 2-Chloromaleylacetate. cis-2-Chloro-4-carboxymethylenebut-2-en-1,4-olide + H2O <=> 2-Chloromaleylacetate (R05511, EC 3.1.1.45). Catalysed by carboxymethylenebutenolidase: yghX.
trans-4-Carboxymethylenebut-2-en-4-olide => 2-Maleylacetate. trans-4-Carboxymethylenebut-2-en-4-olide + H2O <=> 2-Maleylacetate (R06838, EC 3.1.1.45). Catalysed by carboxymethylenebutenolidase: yghX.
cis-4-Carboxymethylenebut-2-en-4-olide => 2-Maleylacetate. cis-4-Carboxymethylenebut-2-en-4-olide + H2O <=> 2-Maleylacetate (R03893, EC 3.1.1.45). Catalysed by carboxymethylenebutenolidase: yghX.
Protoanemonin => cis-Acetylacrylate. Protoanemonin + H2O <=> cis-Acetylacrylate (R05510, EC 3.1.1.45). Catalysed by carboxymethylenebutenolidase: yghX.
4-Chlorocatechol => 5-Chloro-2-hydroxymuconic semialdehyde. 4-Chlorocatechol + Oxygen <=> 5-Chloro-2-hydroxymuconic semialdehyde (R05406, EC 1.13.11.2). Catalysed by catechol 2,3-dioxygenase: PSQ19_16865.
2,3,5-Trichlorodienelactone => 2,3,5-Trichloromaleylacetate. 2,3,5-Trichlorodienelactone + H2O <=> 2,3,5-Trichloromaleylacetate (R09136, EC 3.1.1.45). Catalysed by carboxymethylenebutenolidase: yghX.

Other genes on the map
PSQ19_16630: HAD family phosphatase

This pathway is Chlorocyclohexane and chlorobenzene degradation - Devosia algicola.
KEGG pathway dag00361
Class: Metabolism > Xenobiotics biodegradation and metabolism
